MapMan bin: Redox homeostasis > enzymatic reactive oxygen scavenging > superoxide dismutase activities > copper chaperone (CCS)
Species: Utricularia gibba
Database: MapMan bin assignment (PLAZA 5.0)
Identifier: 10.2.1.4
Parent bin: Redox homeostasis > enzymatic reactive oxygen scavenging > superoxide dismutase activities

Genes assigned to this bin (2):
- unitig_22.g5478
- unitig_744.g24326
